A KEGG organism pathway
Organism: Budorcas taxicolor (takin) (Eukaryotes > Animals > Mammals > Artiodactyla)
The steps and any description are KEGG's general ones. This genome's genes are matched to them by orthology.

## Reaction sequence 1
1. Acetyl-[acyl-carrier protein] + Malonyl-[acyl-carrier protein] => Acetoacetyl-[acp]. Acetyl-[acyl-carrier protein] + Malonyl-[acyl-carrier protein] <=> Acetoacetyl-[acp] + CO2 + Acyl-carrier protein (R04355, EC 2.3.1.179, 2.3.1.85). Catalysed by fatty acid synthase, animal type: FASN (128064502); 3-oxoacyl-[acyl-carrier-protein] synthase II: OXSM (128068279).
2. Acetoacetyl-[acp] <=> (3R)-3-Hydroxybutanoyl-[acyl-carrier protein]. (3R)-3-Hydroxybutanoyl-[acyl-carrier protein] + NADP+ <=> Acetoacetyl-[acp] + NADPH + H+ (R04533, EC 2.3.1.85, 1.1.1.-). Catalysed by fatty acid synthase, animal type: FASN; carbonyl reductase 4 / 3-oxoacyl-[acyl-carrier protein] reductase beta subunit: CBR4 (128052185).
3. (3R)-3-Hydroxybutanoyl-[acyl-carrier protein] <=> But-2-enoyl-[acyl-carrier protein]. (3R)-3-Hydroxybutanoyl-[acyl-carrier protein] <=> But-2-enoyl-[acyl-carrier protein] + H2O (R04428, EC 2.3.1.85, 4.2.1.-). Catalysed by fatty acid synthase, animal type: FASN; 3-hydroxyacyl-thioester dehydratase, animal type: HTD2 (128057734).
4. But-2-enoyl-[acyl-carrier protein] <=> Butyryl-[acp]. Butyryl-[acp] + NADP+ <=> But-2-enoyl-[acyl-carrier protein] + NADPH + H+ (R04430, EC 2.3.1.85, 1.3.1.-). Catalysed by fatty acid synthase, animal type: FASN; mitochondrial enoyl-[acyl-carrier protein] reductase / trans-2-enoyl-CoA reductase: MECR (128069946).
5. Butyryl-[acp] + Malonyl-[acyl-carrier protein] => 3-Oxohexanoyl-[acp]. Butyryl-[acp] + Malonyl-[acyl-carrier protein] <=> 3-Oxohexanoyl-[acp] + CO2 + Acyl-carrier protein (R04952, EC 2.3.1.179, 2.3.1.85). Catalysed by fatty acid synthase, animal type: FASN; 3-oxoacyl-[acyl-carrier-protein] synthase II: OXSM.
6. 3-Oxohexanoyl-[acp] <=> (3R)-3-Hydroxyhexanoyl-[acyl-carrier protein]. (3R)-3-Hydroxyhexanoyl-[acyl-carrier protein] + NADP+ <=> 3-Oxohexanoyl-[acp] + NADPH + H+ (R04953, EC 2.3.1.85, 1.1.1.-). Catalysed by fatty acid synthase, animal type: FASN; carbonyl reductase 4 / 3-oxoacyl-[acyl-carrier protein] reductase beta subunit: CBR4.
7. (3R)-3-Hydroxyhexanoyl-[acyl-carrier protein] <=> trans-Hex-2-enoyl-[acp]. (3R)-3-Hydroxyhexanoyl-[acyl-carrier protein] <=> trans-Hex-2-enoyl-[acp] + H2O (R04954, EC 2.3.1.85, 4.2.1.-). Catalysed by fatty acid synthase, animal type: FASN; 3-hydroxyacyl-thioester dehydratase, animal type: HTD2.
8. trans-Hex-2-enoyl-[acp] <=> Hexanoyl-[acp]. Hexanoyl-[acp] + NADP+ <=> trans-Hex-2-enoyl-[acp] + NADPH + H+ (R04956, EC 2.3.1.85, 1.3.1.-). Catalysed by fatty acid synthase, animal type: FASN; mitochondrial enoyl-[acyl-carrier protein] reductase / trans-2-enoyl-CoA reductase: MECR.
9. Hexanoyl-[acp] + Malonyl-[acyl-carrier protein] => 3-Oxooctanoyl-[acp]. Hexanoyl-[acp] + Malonyl-[acyl-carrier protein] <=> 3-Oxooctanoyl-[acp] + CO2 + Acyl-carrier protein (R04957, EC 2.3.1.179, 2.3.1.85). Catalysed by fatty acid synthase, animal type: FASN; 3-oxoacyl-[acyl-carrier-protein] synthase II: OXSM.
10. 3-Oxooctanoyl-[acp] <=> (3R)-3-Hydroxyoctanoyl-[acyl-carrier protein]. (3R)-3-Hydroxyoctanoyl-[acyl-carrier protein] + NADP+ <=> 3-Oxooctanoyl-[acp] + NADPH + H+ (R04536, EC 2.3.1.85, 1.1.1.-). Catalysed by fatty acid synthase, animal type: FASN; carbonyl reductase 4 / 3-oxoacyl-[acyl-carrier protein] reductase beta subunit: CBR4.
11. (3R)-3-Hydroxyoctanoyl-[acyl-carrier protein] <=> trans-Oct-2-enoyl-[acp]. (3R)-3-Hydroxyoctanoyl-[acyl-carrier protein] <=> trans-Oct-2-enoyl-[acp] + H2O (R04537, EC 2.3.1.85, 4.2.1.-). Catalysed by fatty acid synthase, animal type: FASN; 3-hydroxyacyl-thioester dehydratase, animal type: HTD2.
12. trans-Oct-2-enoyl-[acp] <=> Octanoyl-[acp]. Octanoyl-[acp] + NADP+ <=> trans-Oct-2-enoyl-[acp] + NADPH + H+ (R04959, EC 2.3.1.85, 1.3.1.-). Catalysed by fatty acid synthase, animal type: FASN; mitochondrial enoyl-[acyl-carrier protein] reductase / trans-2-enoyl-CoA reductase: MECR.
13. Octanoyl-[acp] + Malonyl-[acyl-carrier protein] => 3-Oxodecanoyl-[acp]. Octanoyl-[acp] + Malonyl-[acyl-carrier protein] <=> 3-Oxodecanoyl-[acp] + CO2 + Acyl-carrier protein (R04960, EC 2.3.1.179, 2.3.1.85). Catalysed by fatty acid synthase, animal type: FASN; 3-oxoacyl-[acyl-carrier-protein] synthase II: OXSM.
14. 3-Oxodecanoyl-[acp] <=> (3R)-3-Hydroxydecanoyl-[acyl-carrier protein]. (3R)-3-Hydroxydecanoyl-[acyl-carrier protein] + NADP+ <=> 3-Oxodecanoyl-[acp] + NADPH (R04534, EC 2.3.1.85, 1.1.1.-). Catalysed by fatty acid synthase, animal type: FASN; carbonyl reductase 4 / 3-oxoacyl-[acyl-carrier protein] reductase beta subunit: CBR4.
15. (3R)-3-Hydroxydecanoyl-[acyl-carrier protein] <=> trans-Dec-2-enoyl-[acp]. (3R)-3-Hydroxydecanoyl-[acyl-carrier protein] <=> trans-Dec-2-enoyl-[acp] + H2O (R04535, EC 2.3.1.85, 4.2.1.-). Catalysed by fatty acid synthase, animal type: FASN; 3-hydroxyacyl-thioester dehydratase, animal type: HTD2.
16. trans-Dec-2-enoyl-[acp] <=> Decanoyl-[acp]. Decanoyl-[acp] + NADP+ <=> trans-Dec-2-enoyl-[acp] + NADPH + H+ (R04962, EC 2.3.1.85, 1.3.1.-). Catalysed by fatty acid synthase, animal type: FASN; mitochondrial enoyl-[acyl-carrier protein] reductase / trans-2-enoyl-CoA reductase: MECR.
17. Decanoyl-[acp] + Malonyl-[acyl-carrier protein] => 3-Oxododecanoyl-[acp]. Decanoyl-[acp] + Malonyl-[acyl-carrier protein] <=> 3-Oxododecanoyl-[acp] + CO2 + Acyl-carrier protein (R04963, EC 2.3.1.179, 2.3.1.85). Catalysed by fatty acid synthase, animal type: FASN; 3-oxoacyl-[acyl-carrier-protein] synthase II: OXSM.
18. 3-Oxododecanoyl-[acp] <=> (3R)-3-Hydroxydodecanoyl-[acyl-carrier protein]. (3R)-3-Hydroxydodecanoyl-[acyl-carrier protein] + NADP+ <=> 3-Oxododecanoyl-[acp] + NADPH + H+ (R04964, EC 2.3.1.85, 1.1.1.-). Catalysed by fatty acid synthase, animal type: FASN; carbonyl reductase 4 / 3-oxoacyl-[acyl-carrier protein] reductase beta subunit: CBR4.
19. (3R)-3-Hydroxydodecanoyl-[acyl-carrier protein] <=> trans-Dodec-2-enoyl-[acp]. (3R)-3-Hydroxydodecanoyl-[acyl-carrier protein] <=> trans-Dodec-2-enoyl-[acp] + H2O (R04965, EC 2.3.1.85, 4.2.1.-). Catalysed by fatty acid synthase, animal type: FASN; 3-hydroxyacyl-thioester dehydratase, animal type: HTD2.
20. trans-Dodec-2-enoyl-[acp] <=> Dodecanoyl-[acyl-carrier protein]. Dodecanoyl-[acyl-carrier protein] + NADP+ <=> trans-Dodec-2-enoyl-[acp] + NADPH + H+ (R04725, EC 2.3.1.85, 1.3.1.-). Catalysed by fatty acid synthase, animal type: FASN; mitochondrial enoyl-[acyl-carrier protein] reductase / trans-2-enoyl-CoA reductase: MECR.
21. Dodecanoyl-[acyl-carrier protein] + Malonyl-[acyl-carrier protein] => 3-Oxotetradecanoyl-[acp]. Dodecanoyl-[acyl-carrier protein] + Malonyl-[acyl-carrier protein] <=> 3-Oxotetradecanoyl-[acp] + CO2 + Acyl-carrier protein (R04726, EC 2.3.1.179, 2.3.1.85). Catalysed by fatty acid synthase, animal type: FASN; 3-oxoacyl-[acyl-carrier-protein] synthase II: OXSM.
22. 3-Oxotetradecanoyl-[acp] <=> (3R)-3-Hydroxytetradecanoyl-[acyl-carrier protein]. (3R)-3-Hydroxytetradecanoyl-[acyl-carrier protein] + NADP+ <=> 3-Oxotetradecanoyl-[acp] + NADPH + H+ (R04566, EC 2.3.1.85, 1.1.1.-). Catalysed by fatty acid synthase, animal type: FASN; carbonyl reductase 4 / 3-oxoacyl-[acyl-carrier protein] reductase beta subunit: CBR4.
23. (3R)-3-Hydroxytetradecanoyl-[acyl-carrier protein] <=> trans-Tetradec-2-enoyl-[acp]. (3R)-3-Hydroxytetradecanoyl-[acyl-carrier protein] <=> trans-Tetradec-2-enoyl-[acp] + H2O (R04568, EC 2.3.1.85, 4.2.1.-). Catalysed by fatty acid synthase, animal type: FASN; 3-hydroxyacyl-thioester dehydratase, animal type: HTD2.
24. trans-Tetradec-2-enoyl-[acp] <=> Tetradecanoyl-[acp]. Tetradecanoyl-[acp] + NADP+ <=> trans-Tetradec-2-enoyl-[acp] + NADPH + H+ (R04967, EC 2.3.1.85, 1.3.1.-). Catalysed by fatty acid synthase, animal type: FASN; mitochondrial enoyl-[acyl-carrier protein] reductase / trans-2-enoyl-CoA reductase: MECR.
25. Tetradecanoyl-[acp] + Malonyl-[acyl-carrier protein] => 3-Oxohexadecanoyl-[acp]. Tetradecanoyl-[acp] + Malonyl-[acyl-carrier protein] <=> 3-Oxohexadecanoyl-[acp] + CO2 + Acyl-carrier protein (R04968, EC 2.3.1.179, 2.3.1.85). Catalysed by fatty acid synthase, animal type: FASN; 3-oxoacyl-[acyl-carrier-protein] synthase II: OXSM.
26. 3-Oxohexadecanoyl-[acp] <=> (3R)-3-Hydroxypalmitoyl-[acyl-carrier protein]. (3R)-3-Hydroxypalmitoyl-[acyl-carrier protein] + NADP+ <=> 3-Oxohexadecanoyl-[acp] + NADPH + H+ (R04543, EC 2.3.1.85, 1.1.1.-). Catalysed by fatty acid synthase, animal type: FASN; carbonyl reductase 4 / 3-oxoacyl-[acyl-carrier protein] reductase beta subunit: CBR4.
27. (3R)-3-Hydroxypalmitoyl-[acyl-carrier protein] <=> trans-Hexadec-2-enoyl-[acp]. (3R)-3-Hydroxypalmitoyl-[acyl-carrier protein] <=> trans-Hexadec-2-enoyl-[acp] + H2O (R04544, EC 2.3.1.85, 4.2.1.-). Catalysed by fatty acid synthase, animal type: FASN; 3-hydroxyacyl-thioester dehydratase, animal type: HTD2.
28. trans-Hexadec-2-enoyl-[acp] <=> Hexadecanoyl-[acp]. Hexadecanoyl-[acp] + NADP+ <=> trans-Hexadec-2-enoyl-[acp] + NADPH + H+ (R04970, EC 2.3.1.85, 1.3.1.-). Catalysed by fatty acid synthase, animal type: FASN; mitochondrial enoyl-[acyl-carrier protein] reductase / trans-2-enoyl-CoA reductase: MECR.

## Reaction sequence 2
1. Acetyl-CoA <=> Malonyl-CoA. ATP + Acetyl-CoA + HCO3- <=> ADP + Orthophosphate + Malonyl-CoA (R00742, EC 6.4.1.2). Catalysed by acetyl-CoA carboxylase / biotin carboxylase 2: ACACB (128062624); acetyl-CoA carboxylase / biotin carboxylase 1: ACACA (128064786).
2. Malonyl-CoA => Malonyl-[acyl-carrier protein]. Malonyl-CoA + Acyl-carrier protein <=> CoA + Malonyl-[acyl-carrier protein] (R01626, EC 2.3.1.39, 2.3.1.85). Catalysed by [acyl-carrier-protein] S-malonyltransferase: MCAT (128047707); fatty acid synthase, animal type: FASN.
3. From the substrate of step 1: Acetyl-CoA => Acetyl-[acyl-carrier protein]. Acetyl-CoA + Acyl-carrier protein <=> CoA + Acetyl-[acyl-carrier protein] (R01624, EC 2.3.1.85). Catalysed by fatty acid synthase, animal type: FASN.
4. Acetyl-[acyl-carrier protein] + Malonyl-[acyl-carrier protein] => Acetoacetyl-[acp]. Reaction R04355 (FASN, OXSM), as in step 1 of reaction sequence 1.

## Further reactions
Hexadecanoic acid => Palmitoyl-CoA. ATP + Hexadecanoic acid + CoA <=> AMP + Palmitoyl-CoA + Diphosphate (R01280, EC 6.2.1.3). Catalysed by long-chain-fatty-acid---CoA ligase: 128044947, ACSL6 (128050336), ACSL5 (128068046), ACSL1 (128068396), ACSL3 (128069694), ACSL4 (128069851); long-chain-fatty-acid---CoA ligase: ACSBG2 (128050555), ACSBG1 (128066424).
Acyl-[acyl-carrier protein] + Malonyl-[acyl-carrier protein] => 3-Oxoacyl-[acyl-carrier protein]. Acyl-[acyl-carrier protein] + Malonyl-[acyl-carrier protein] <=> 3-Oxoacyl-[acyl-carrier protein] + CO2 + Acyl-carrier protein (R02768, EC 2.3.1.179). Catalysed by 3-oxoacyl-[acyl-carrier-protein] synthase II: OXSM.
3-Oxoacyl-[acyl-carrier protein] <=> (3R)-3-Hydroxyacyl-[acyl-carrier protein]. (3R)-3-Hydroxyacyl-[acyl-carrier protein] + NADP+ <=> 3-Oxoacyl-[acyl-carrier protein] + NADPH + H+ (R02767, EC 1.1.1.-). Catalysed by carbonyl reductase 4 / 3-oxoacyl-[acyl-carrier protein] reductase beta subunit: CBR4.
(3R)-3-Hydroxyacyl-[acyl-carrier protein] <=> trans-2,3-Dehydroacyl-[acyl-carrier protein]. (3R)-3-Hydroxyacyl-[acyl-carrier protein] <=> trans-2,3-Dehydroacyl-[acyl-carrier protein] + H2O (R10208, EC 4.2.1.-). Catalysed by 3-hydroxyacyl-thioester dehydratase, animal type: HTD2.
trans-2,3-Dehydroacyl-[acyl-carrier protein] <=> Acyl-[acyl-carrier protein]. Acyl-[acyl-carrier protein] + NADP+ <=> trans-2,3-Dehydroacyl-[acyl-carrier protein] + NADPH + H+ (R01404, EC 1.3.1.-). Catalysed by fatty acid synthase, animal type: FASN; mitochondrial enoyl-[acyl-carrier protein] reductase / trans-2-enoyl-CoA reductase: MECR.
Hexadecanoyl-[acp] + Malonyl-[acyl-carrier protein] => 3-Oxostearoyl-[acp]. Hexadecanoyl-[acp] + Malonyl-[acyl-carrier protein] <=> 3-Oxostearoyl-[acp] + Acyl-carrier protein + CO2 (R07762, EC 2.3.1.179). Catalysed by 3-oxoacyl-[acyl-carrier-protein] synthase II: OXSM.
Tetradecanoyl-[acp] => Tetradecanoic acid. Tetradecanoyl-[acp] + H2O <=> Acyl-carrier protein + Tetradecanoic acid (R08159, EC 3.1.2.14). Catalysed by fatty acid synthase, animal type: FASN.
Hexadecanoyl-[acp] => Hexadecanoic acid. Hexadecanoyl-[acp] + H2O <=> Acyl-carrier protein + Hexadecanoic acid (R01706, EC 2.3.1.85). Catalysed by fatty acid synthase, animal type: FASN.
Malonyl-CoA + Acetyl-CoA => Long-chain fatty acid. Acetyl-CoA + n Malonyl-CoA + 2n NADPH + 2n H+ <=> Long-chain fatty acid + n CO2 + 2n NADP+ + (n+1) CoA + n H2O (R05188, EC 2.3.1.85). Catalysed by fatty acid synthase, animal type: FASN.
Long-chain fatty acid => Long-chain acyl-CoA. ATP + Long-chain fatty acid + CoA <=> AMP + Diphosphate + Long-chain acyl-CoA (R00390, EC 6.2.1.3). Catalysed by long-chain-fatty-acid---CoA ligase: 128044947, ACSL6, ACSL5, ACSL1, ACSL3, ACSL4; long-chain-fatty-acid---CoA ligase: ACSBG2, ACSBG1.
Malonate => Malonyl-CoA. ATP + Malonate + CoA <=> AMP + Diphosphate + Malonyl-CoA (R12300, EC 6.2.1.76, 6.2.1.-). Catalysed by malonyl-CoA/methylmalonyl-CoA synthetase: ACSF3 (128063428).

## Other genes on the map
HSD17B8 (128055540): (3R)-3-hydroxyacyl-CoA dehydrogenase isoform X1 [K13370; EC 1.1.1.62, 1.1.1.239]

## Compounds on the reference map, across all species
Acetyl-CoA; Malonyl-CoA; Palmitoyl-CoA; Acyl-[acyl-carrier protein]; Acyl-carrier protein; Hexadecanoic acid; Malonate; Long-chain fatty acid; 3-Oxoacyl-[acyl-carrier protein]; trans-2,3-Dehydroacyl-[acyl-carrier protein]; (9Z)-Octadecenoic acid; Oleoyl-[acyl-carrier protein]; Malonyl-[acyl-carrier protein]; (3R)-3-Hydroxyacyl-[acyl-carrier protein]; Octadecanoic acid; Decanoic acid; Dodecanoic acid; Long-chain acyl-CoA; Acetyl-[acyl-carrier protein]; Octadecanoyl-[acyl-carrier protein]; cis-Dec-3-enoyl-[acp]; But-2-enoyl-[acyl-carrier protein]; (3R)-3-Hydroxybutanoyl-[acyl-carrier protein]; (3R)-3-Hydroxydecanoyl-[acyl-carrier protein]; (3R)-3-Hydroxyoctanoyl-[acyl-carrier protein]; (3R)-3-Hydroxypalmitoyl-[acyl-carrier protein]; (3R)-3-Hydroxytetradecanoyl-[acyl-carrier protein]; Dodecanoyl-[acyl-carrier protein]; Acetoacetyl-[acp]; Butyryl-[acp]; 3-Oxohexanoyl-[acp]; (3R)-3-Hydroxyhexanoyl-[acyl-carrier protein]; trans-Hex-2-enoyl-[acp]; Hexanoyl-[acp]; 3-Oxooctanoyl-[acp]; trans-Oct-2-enoyl-[acp]; Octanoyl-[acp]; 3-Oxodecanoyl-[acp]; trans-Dec-2-enoyl-[acp]; Decanoyl-[acp]; 3-Oxododecanoyl-[acp]; (3R)-3-Hydroxydodecanoyl-[acyl-carrier protein]; trans-Dodec-2-enoyl-[acp]; 3-Oxotetradecanoyl-[acp]; trans-Tetradec-2-enoyl-[acp]; Tetradecanoyl-[acp]; 3-Oxohexadecanoyl-[acp]; trans-Hexadec-2-enoyl-[acp]; Hexadecanoyl-[acp]; Octanoic acid; Tetradecanoic acid; (9Z)-Hexadecenoic acid; 3-Oxostearoyl-[acp]; (3R)-3-Hydroxyoctadecanoyl-[acyl-carrier protein]; (2E)-Octadecenoyl-[acp]; Hexadecenoyl-[acyl-carrier protein]; Long-chain acyl-[acyl-carrier protein]; n-7 Unsaturated acyl-[acyl-carrier protein]

The pathway described above: Fatty acid biosynthesis - Budorcas taxicolor (takin)
KEGG pathway btax00061
Class: Metabolism > Lipid metabolism

## Modules complete in this genome
beta-Oxidation, acyl-CoA synthesis (M00086)
Fatty acid biosynthesis, initiation (M00082)
Fatty acid biosynthesis, elongation (M00083)
Fatty acid biosynthesis in mitochondria, animals (M00873)

## Related pathways
Citrate cycle (TCA cycle); Fatty acid elongation; Fatty acid degradation; beta-Alanine metabolism; Glycerolipid metabolism; Glycerophospholipid metabolism; Pyruvate metabolism; Lipoic acid metabolism
